Vitamins and Cofactor Biosynthesis in Asaia astilbis JCM 15831
Subsystem of EMBL GEMs Asaia astilbis JCM 15831, a genome-scale metabolic model of Asaia astilbis JCM 15831. It holds 5 reactions and 2 genes.
The model file names no subsystems; reactions are grouped by the subsystem or pathway that their identifiers have in BiGG, VMH, KEGG or MetaCyc, so a group may be only a fragment of its pathway.

reaction | equation | compartment | EC | gene rule | PMID
CPPPGOAN2: Oxygen Independent coproporphyrinogen-III oxidase | 2 S-Adenosyl-L-methionine + Coproporphyrinogen III + 2 Nicotinamide adenine dinucleotide phosphate - reduced + 2 Ferredoxin (oxidized form 4:2) → 2 CO2 + 2 5'-Deoxyadenosine + 2 H+ + 2 L-Methionine + 2 Nicotinamide adenine dinucleotide phosphate + Protoporphyrinogen IX + 2 Ferredoxin (reduced form 4:2) | cytosol | - | WP_035774203.1 | -
HMPK2: Hydroxymethylpyrimidine kinase (CTP) | 4-Amino-5-hydroxymethyl-2-methylpyrimidine + CTP → 4-Amino-2-methyl-5-phosphomethylpyrimidine + CDP + H+ | cytosol | - | WP_025824855.1 | -
HMPK3: Hydroxymethylpyrimidine kinase (UTP) | 4-Amino-5-hydroxymethyl-2-methylpyrimidine + UTP → 4-Amino-2-methyl-5-phosphomethylpyrimidine + H+ + UDP | cytosol | - | WP_025824855.1 | -
HMPK4: Hydroxymethylpyrimidine kinase (GTP) | 4-Amino-5-hydroxymethyl-2-methylpyrimidine + GTP → 4-Amino-2-methyl-5-phosphomethylpyrimidine + GDP + H+ | cytosol | - | WP_025824855.1 | -
PPNCL: Phosphopantothenate-cysteine ligase | D-4'-Phosphopantothenate + CTP + L-Cysteine → N-((R)-4-Phosphopantothenoyl)-L-cysteine + CDP + H+ + Phosphate | cytosol | 6.3.2.5 | - | -